# Hypertrophic cardiomyopathy - Tachyglossus aculeatus (Australian echidna)
KEGG pathway tacu05410
Organism: Tachyglossus aculeatus (Australian echidna) (Eukaryotes > Animals > Mammals > Monotremata)
The steps and any description are KEGG's general ones. This genome's genes are matched to them by orthology.
Only part of this genome's gene assignments is listed here.
Class: Human Diseases > Cardiovascular disease

Hypertrophic cardiomyopathy (HCM) is a primary myocardial disorder with an autosomal dominant pattern of inheritance that is characterized by hypertrophy of the left ventricles with histological features of myocyte hypertrophy, myfibrillar disarray, and interstitial fibrosis. HCM is one of the most common inherited cardiac disorders, with a prevalence in young adults of 1 in 500. Hundreds of mutations in the genes that encode protein constituents of the sarcomere have been identified in HCM. These mutations increase the Ca2+ sensitivity of cardiac myofilaments. Increased myofilament Ca2+ sensitivity is expected to increase the ATP utilization by actomyosin at submaximal Ca2+ concentrations, which might cause an imbalance in energy supply and demand in the heart under severe stress. The inefficient use of ATP suggests that an inability to maintain normal ATP levels could be the central abnormality. This theory might be supported by the discovery of the role of a mutant PRKAG2 gene in HCM, which in active form acts as a central sensing mechanism protecting cells from depletion of ATP supplies. The increase in the myfilament Ca2+ sensitivity well account for the diastolic dysfunction of model animals as well as human patients of HCM. It has been widely proposed that left ventricular hypertrophy is not a primary manifestation but develops as compensatory response to sarcomere dysfunction.

## Interactions and regulation (reference wiring, genes placed by orthology)
* LAMA1/LAMA2 binds DAG1.
* DAG1 binds DAG1.
* ITGB1 group (ITGB1, ITGB3, ITGB4, ITGB5, ITGB6, ITGB7, ITGB8) binds ACTG1 group (ACTG1, ACTL8, ACTB, 119946230 [ACTB_G1]).
* SSPN binds the complex of SGCD + SGCG/SGCZ + SGCB + SGCA/SGCE.
* DTNA binds the complex of SNTA1/SNTB1/SNTB2 + NOS1.
* CAV3 binds NOS1.
* TNNC1 binds TNNI3 and TNNT2.
* TNNT2 binds TNNI3 and TPM1 group (TPM1, TPM2, TPM3, TPM4).
* TNNI3 binds ACTC1/119943270 [ACTC1].
* ACTC1/119943270 [ACTC1] binds TPM1 group and MYH6/119920909 [MYH6_7].
* MYH6/119920909 [MYH6_7] binds MYL3 and MYL2.
* MYBPC3 binds MYH6/119920909 [MYH6_7].

## Genes
* ACE (119934111): peptidyl-dipeptidase A [K01283; EC 3.4.15.1]
* TNF (119947339): tumor necrosis factor superfamily, member 2 [K03156]
* CACNA1C (119946470): voltage-dependent calcium channel L type alpha-1C [K04850]
* CACNA1D (119919957): voltage-dependent calcium channel L type alpha-1D [K04851]
* CACNA1F (119929550): voltage-dependent calcium channel L type alpha-1F [K04853]
* CACNA1S (119930412): voltage-dependent calcium channel L type alpha-1S [K04857]
* CACNA2D1 (119920772): voltage-dependent calcium channel alpha-2/delta-1 [K04858]
* CACNA2D2 (119949148): voltage-dependent calcium channel alpha-2/delta-2 [K04859]
* CACNA2D3 (119950352): voltage-dependent calcium channel alpha-2/delta-3 [K04860]
* CACNA2D4 (119946441): voltage-dependent calcium channel alpha-2/delta-4 [K04861]
* CACNB1 (119934073): voltage-dependent calcium channel beta-1 [K04862]
* CACNB2 (119936306): voltage-dependent calcium channel beta-2 [K04863]
* CACNG1 (119937779): voltage-dependent calcium channel gamma-1 [K04866]
* CACNG2 (119937035): voltage-dependent calcium channel gamma-2 [K04867]
* CACNG3 (119942397): voltage-dependent calcium channel gamma-3 [K04868]
* CACNG4 (119937642): voltage-dependent calcium channel gamma-4 [K04869]
* CACNG6 (119933578): voltage-dependent calcium channel gamma-6 [K04871]
* CACNG7 (119933236): voltage-dependent calcium channel gamma-7 [K04872]
* CACNG8 (119932874): voltage-dependent calcium channel gamma-8 [K04873]
* RYR2 (119940762): ryanodine receptor 2 [K04962]
* IL6 (119922828): interleukin 6 [K05405]
* IGF1 (119937123): insulin-like growth factor 1 [K05459]
* LAMA1 (119928744): laminin, alpha 1/2 [K05637]
* LAMA2 (119940113): laminin, alpha 1/2 [K05637]
* ACTG1 (119923464): (RefSeq) actin, cytoplasmic 2 [K05692]
* ACTL8 (119928891): (RefSeq) actin-like protein 8 [K05692]
* ACTB (119941909): (RefSeq) actin, cytoplasmic 1 [K05692]
* 119946230: actin, cytoplasmic type 5 [K05692]
* ITGB1 (119936233): integrin beta 1 [K05719]
* SLC8A1 (119938075): solute carrier family 8 (sodium/calcium exchanger) [K05849]
* SLC8A3 (119944750): solute carrier family 8 (sodium/calcium exchanger) [K05849]
* SLC8A2 (119946055): solute carrier family 8 (sodium/calcium exchanger) [K05849]
* ATP2A3 (119939311): P-type Ca2+ transporter type 2A [K05853; EC 7.2.2.10]
* ATP2A2 (119941911): P-type Ca2+ transporter type 2A [K05853; EC 7.2.2.10]
* ATP2A1 (119941923): P-type Ca2+ transporter type 2A [K05853; EC 7.2.2.10]
* TNNC1 (119950393): troponin C, slow skeletal and cardiac muscles [K05865]
* DAG1 (119950004): dystroglycan 1 [K06265]
* ITGA2B (119934438): integrin alpha 2B [K06476]
* ITGA1 (119944576): integrin alpha 1 [K06480]
* ITGA2 (119944577): integrin alpha 2 [K06481]
* ITGA3 (119934008): integrin alpha 3 [K06482]
* ITGA4 (119932125): integrin alpha 4 [K06483]
* ITGA5 (119932931): integrin alpha 5 [K06484]
* ITGA6 (119932168): integrin alpha 6 [K06485]
* ITGAV (119932159): integrin alpha V [K06487]
* ITGB3 (119935044): integrin beta 3 [K06493]
* ITGB4 (119922000): integrin beta 4 [K06525]
* ITGA7 (119933438): integrin alpha 7 [K06583]
* ITGA8 (119936297): integrin alpha 8 [K06584]
* ITGA9 (119941495): integrin alpha 9 [K06585]
* ITGA10 (119946850): integrin alpha 10 [K06586]
* ITGA11 (119945942): integrin alpha 11 [K06587]
* ITGB5 (119922894): integrin beta 5 [K06588]
* ITGB6 (119932238): integrin beta 6 [K06589]
* ITGB7 (119933411): integrin beta 7 [K06590]
* ITGB8 (119948290): integrin beta 8 [K06591]
* PRKAA1 (119925438): 5'-AMP-activated protein kinase, catalytic alpha subunit [K07198; EC 2.7.11.31]
* PRKAA2 (119933098): 5'-AMP-activated protein kinase, catalytic alpha subunit [K07198; EC 2.7.11.31]
* PRKAB2 (119938054): 5'-AMP-activated protein kinase, regulatory beta subunit [K07199]
* PRKAB1 (119942280): 5'-AMP-activated protein kinase, regulatory beta subunit [K07199]
* PRKAG3 (119925891): 5'-AMP-activated protein kinase, regulatory gamma subunit [K07200]
* PRKAG1 (119933126): 5'-AMP-activated protein kinase, regulatory gamma subunit [K07200]
* PRKAG2 (119936342): 5'-AMP-activated protein kinase, regulatory gamma subunit [K07200]
* DES (119950258): desmin [K07610]
* TPM3 (119947372): tropomyosin 3 [K09290]
* AGT (119941032): angiotensinogen [K09821]
* MYL2 (119942251): myosin regulatory light chain 2 [K10351]
* TPM1 (119928222): tropomyosin 1 [K10373]
* TPM2 (119922888): tropomyosin 2 [K10374]
* TPM4 (119950030): tropomyosin 4 [K10375]
* TNNI3 (119933148): troponin I, cardiac muscle [K12044]
* TNNT2 (119930543): troponin T, cardiac muscle [K12045]
* ACTC1 (119921010): actin, alpha cardiac muscle [K12314]
* 119943270: actin, alpha cardiac muscle [K12314]
* SGCD (119919474): delta-sarcoglycan [K12563]
* SGCG (119941546): gamma-sarcoglycan [K12564]
* SGCA (119934730): alpha-sarcoglycan [K12565]
* SGCB (119947602): beta-sarcoglycan [K12566]
* TTN (119932499): titin [K12567; EC 2.7.11.1]
* MYBPC3 (119943576): myosin-binding protein C, cardiac-type [K12568]
* EMD (119929712): emerin [K12569]
* LMNA (119947253): lamin A/C [K12641]
* MYL3 (119936366): myosin light chain 3 [K12749]
* CAV3 (119919645): caveolin 3 [K12959]
* NOS1 (119942806): nitric-oxide synthase, brain [K13240; EC 1.14.13.39]
* TGFB1 (119945909): transforming growth factor beta-1 [K13375]
* TGFB2 (119940759): transforming growth factor beta-2 [K13376]
* TGFB3 (119921984): transforming growth factor beta-3 [K13377]
* EDN1 (119949662): endothelin-1 [K16366]
* MYH6 (119920776): myosin heavy chain 6/7 [K17751]
* 119920909: myosin heavy chain 6/7 [K17751]
* SSPN (119946585): sarcospan [K22194]
* SNTA1 (119931398): alpha-syntrophin [K24063]
* SNTB1 (119926760): beta-syntrophin [K24064]
* SNTB2 (119935174): beta-syntrophin [K24064]
* DTNA (119945451): dystrobrevin alpha [K26998]
* SGCE (119922742): epsilon-sarcoglycan [K27061]
* SGCZ (119947661): zeta-sarcoglycan [K27062]
